IMP biosynthesis via de novo pathway in Haematobacter genomosp. 1

Class: Purine metabolism. Proteins placed by automatic annotation (unreviewed entries).

Sub-pathway: IMP from 5-formamido-1-(5-phospho-D-ribosyl)imidazole-4-carboxamide
Step 1 of 1: IMP cyclohydrolase (EC 3.5.4.10); phosphoribosylaminoimidazolecarboxamide formyltransferase (EC 2.1.2.3). Genes: purH (CDV49_13060, A0A212A9V3)
  IMP + H2O = 5-formamido-1-(5-phospho-D-ribosyl)imidazole-4-carboxamide [RHEA:18445]
  (6R)-10-formyltetrahydrofolate + 5-amino-1-(5-phospho-beta-D-ribosyl)imidazole-4-carboxamide = 5-formamido-1-(5-phospho-D-ribosyl)imidazole-4-carboxamide + (6S)-5,6,7,8-tetrahydrofolate [RHEA:22192]

Sub-pathway: N(1)-(5-phospho-D-ribosyl)glycinamide from 5-phospho-alpha-D-ribose 1-diphosphate
Step 1 of 2: amidophosphoribosyltransferase (EC 2.4.2.14). Genes: purF (CDV49_08415, A0A212AC42)
  5-phospho-beta-D-ribosylamine + L-glutamate + diphosphate = 5-phospho-alpha-D-ribose 1-diphosphate + L-glutamine + H2O [RHEA:14905]
Step 2 of 2: phosphoribosylamine--glycine ligase (EC 6.3.4.13). Genes: purD (CDV49_18960, A0A212A6Q9)
  5-phospho-beta-D-ribosylamine + glycine + ATP = N(1)-(5-phospho-beta-D-ribosyl)glycinamide + ADP + phosphate + H(+) [RHEA:17453]

Sub-pathway: N(2)-formyl-N(1)-(5-phospho-D-ribosyl)glycinamide from N(1)-(5-phospho-D-ribosyl)glycinamide (10-formyl THF route)
Step 1 of 1: phosphoribosylglycinamide formyltransferase 1 (EC 2.1.2.2). Genes: purN (CDV49_03665, A0A212AEP6)
  N(1)-(5-phospho-beta-D-ribosyl)glycinamide + (6R)-10-formyltetrahydrofolate = N(2)-formyl-N(1)-(5-phospho-beta-D-ribosyl)glycinamide + (6S)-5,6,7,8-tetrahydrofolate + H(+) [RHEA:15053]

Sub-pathway: 5-amino-1-(5-phospho-D-ribosyl)imidazole from N(2)-formyl-N(1)-(5-phospho-D-ribosyl)glycinamide
Step 1 of 2: phosphoribosylformylglycinamidine synthase (EC 6.3.5.3). Genes: purL (CDV49_06520, A0A212ACN3), purS (CDV49_08025, A0A212ADE6)
  N(2)-formyl-N(1)-(5-phospho-beta-D-ribosyl)glycinamide + L-glutamine + ATP + H2O = 2-formamido-N(1)-(5-O-phospho-beta-D-ribosyl)acetamidine + L-glutamate + ADP + phosphate + H(+) [RHEA:17129]
Step 1 of 2: phosphoribosylformylglycinamidine synthase (EC 6.3.5.3); glutaminase (EC 3.5.1.2). Genes: purQ (CDV49_08035, A0A212ADF4)
  N(2)-formyl-N(1)-(5-phospho-beta-D-ribosyl)glycinamide + L-glutamine + ATP + H2O = 2-formamido-N(1)-(5-O-phospho-beta-D-ribosyl)acetamidine + L-glutamate + ADP + phosphate + H(+) [RHEA:17129]
  L-glutamine + H2O = L-glutamate + NH4(+) [RHEA:15889]
Step 2 of 2: phosphoribosylformylglycinamidine cyclo-ligase (EC 6.3.3.1). Genes: purM (CDV49_03660, A0A212AEL8)
  2-formamido-N(1)-(5-O-phospho-beta-D-ribosyl)acetamidine + ATP = 5-amino-1-(5-phospho-beta-D-ribosyl)imidazole + ADP + phosphate + H(+) [RHEA:23032]

Sub-pathway: 5-amino-1-(5-phospho-D-ribosyl)imidazole-4-carboxylate from 5-amino-1-(5-phospho-D-ribosyl)imidazole (N5-CAIR route)
Step 1 of 2: 5-(carboxyamino)imidazole ribonucleotide synthase (EC 6.3.4.18). Genes: purK (CDV49_04370, A0A212AF71)
  5-amino-1-(5-phospho-beta-D-ribosyl)imidazole + hydrogencarbonate + ATP = 5-carboxyamino-1-(5-phospho-D-ribosyl)imidazole + ADP + phosphate + 2 H(+) [RHEA:19317]
Step 2 of 2: 5-(carboxyamino)imidazole ribonucleotide mutase (EC 5.4.99.18). Genes: purE (CDV49_04375, A0A212AF14)
  5-carboxyamino-1-(5-phospho-D-ribosyl)imidazole + H(+) = 5-amino-1-(5-phospho-D-ribosyl)imidazole-4-carboxylate [RHEA:13193]

Sub-pathway: 5-amino-1-(5-phospho-D-ribosyl)imidazole-4-carboxamide from 5-amino-1-(5-phospho-D-ribosyl)imidazole-4-carboxylate
Step 1 of 2: phosphoribosylaminoimidazolesuccinocarboxamide synthase (EC 6.3.2.6). Genes: purC (CDV49_15175, A0A212A8Y6), purC (CDV49_08020, A0A212ADE4)
  5-amino-1-(5-phospho-D-ribosyl)imidazole-4-carboxylate + L-aspartate + ATP = (2S)-2-[5-amino-1-(5-phospho-beta-D-ribosyl)imidazole-4-carboxamido]succinate + ADP + phosphate + 2 H(+) [RHEA:22628]
Step 2 of 2: adenylosuccinate lyase (EC 4.3.2.2). Genes: CDV49_08795 (A0A212AC97)
  (2S)-2-[5-amino-1-(5-phospho-beta-D-ribosyl)imidazole-4-carboxamido]succinate = 5-amino-1-(5-phospho-beta-D-ribosyl)imidazole-4-carboxamide + fumarate [RHEA:23920]
  N(6)-(1,2-dicarboxyethyl)-AMP = fumarate + AMP [RHEA:16853]

Sub-pathway: formate from 10-formyl-5,6,7,8-tetrahydrofolate
Step 1 of 1: formyltetrahydrofolate deformylase (EC 3.5.1.10). Genes: purU (CDV49_06155, A0A212AE87)
  (6R)-10-formyltetrahydrofolate + H2O = (6S)-5,6,7,8-tetrahydrofolate + formate + H(+) [RHEA:19833]
